Protein lipoylation via endogenous pathway in Dyella thiooxydans

Class: Protein modification. Proteins placed by automatic annotation (unreviewed entries).

Sub-pathway: protein N(6)-(lipoyl)lysine from octanoyl-[acyl-carrier-protein]
Step 1 of 2: lipoyl(octanoyl) transferase (EC 2.3.1.181). Genes: lipB (ATSB10_34420, A0A160N4C4)
  octanoyl-[ACP] + L-lysyl-[protein] = N(6)-octanoyl-L-lysyl-[protein] + holo-[ACP] + H(+) [RHEA:17665]
Step 2 of 2: lipoyl synthase (EC 2.8.1.8). Genes: lipA (ATSB10_34430, A0A160N4R9)
  [[Fe-S] cluster scaffold protein carrying a second [4Fe-4S](2+) cluster] + N(6)-octanoyl-L-lysyl-[protein] + 2 oxidized [2Fe-2S]-[ferredoxin] + 2 S-adenosyl-L-methionine + 4 H(+) = [[Fe-S] cluster scaffold protein] + N(6)-[(R)-dihydrolipoyl]-L-lysyl-[protein] + 4 Fe(3+) + 2 hydrogen sulfide + 2 5'-deoxyadenosine + 2 L-methionine + 2 reduced [2Fe-2S]-[ferredoxin] [RHEA:16585]
